Organism: Oryza sativa Kitaake
Source: MapMan bin assignment (PLAZA 5.0)

Component Clp1 (1):
OsKitaake02g090800

Component Pcf11 (2):
OsKitaake08g056300, OsKitaake09g203100

MapMan bin: RNA processing > RNA 3'-end processing > mRNA polyadenylation > Cleavage Factor II (CF-IIm) complex
Identifier: 16.3.1.5
Parent bin: RNA processing > RNA 3'-end processing > mRNA polyadenylation
Child terms with annotated genes: RNA processing > RNA 3'-end processing > mRNA polyadenylation > Cleavage Factor II (CF-IIm) complex > component Clp1 (1); RNA processing > RNA 3'-end processing > mRNA polyadenylation > Cleavage Factor II (CF-IIm) complex > component Pcf11 (2)
